Organism: Gossypium hirsutum
Source: MapMan bin assignment (PLAZA 5.0)

Component mtRPS2 (2):
Gohir.A11G224218, Gohir.D11G237300

Component mtRPS13 or psRPS13 (4):
Gohir.A02G074600, Gohir.A06G041400, Gohir.D02G081600, Gohir.D06G042300

Component mtRPS14 (1):
Gohir.A01G126800

Component mtRPS15 (2):
Gohir.A06G183700, Gohir.D06G190700

Component mtRPS16 (4):
Gohir.D10G066300, Gohir.A10G064800, Gohir.A05G030500, Gohir.D05G031900

Component mtRPS17 (2):
Gohir.A05G279932, Gohir.D05G281600

Component mtRPS18 (2):
Gohir.D13G228900 Gohir.A13G224200

Component mtRPS19 (2):
Gohir.D02G238800, Gohir.A03G217200

Component mtRPS21 or psRPS21 (6):
Gohir.A05G339100, Gohir.A07G053400, Gohir.A09G035300, Gohir.D04G077600, Gohir.D07G057800, Gohir.D09G036100

Component mtRPS5 (2):
Gohir.A13G158200, Gohir.D13G162900

Component mtRPS6 (2):
Gohir.A05G280400 Gohir.D05G282200

Component mtRPS9 (2):
Gohir.A09G129100 Gohir.D09G125100

Component mtRPS11 (2):
Gohir.A08G207900 Gohir.D08G224600

MapMan bin: Protein biosynthesis > organelle machinery > mitochondrial ribosome > small ribosomal subunit proteome
Identifier: 17.7.1.2
Parent bin: Protein biosynthesis > organelle machinery > mitochondrial ribosome
Child terms with annotated genes: Protein biosynthesis > organelle machinery > mitochondrial ribosome > small ribosomal subunit proteome > component mtRPS2 (2); Protein biosynthesis > organelle machinery > mitochondrial ribosome > small ribosomal subunit proteome > component mtRPS13 or psRPS13 (4); Protein biosynthesis > organelle machinery > mitochondrial ribosome > small ribosomal subunit proteome > component mtRPS14 (1); Protein biosynthesis > organelle machinery > mitochondrial ribosome > small ribosomal subunit proteome > component mtRPS15 (2); Protein biosynthesis > organelle machinery > mitochondrial ribosome > small ribosomal subunit proteome > component mtRPS16 (4); Protein biosynthesis > organelle machinery > mitochondrial ribosome > small ribosomal subunit proteome > component mtRPS17 (2); Protein biosynthesis > organelle machinery > mitochondrial ribosome > small ribosomal subunit proteome > component mtRPS18 (2); Protein biosynthesis > organelle machinery > mitochondrial ribosome > small ribosomal subunit proteome > component mtRPS19 (2); Protein biosynthesis > organelle machinery > mitochondrial ribosome > small ribosomal subunit proteome > component mtRPS21 or psRPS21 (6); Protein biosynthesis > organelle machinery > mitochondrial ribosome > small ribosomal subunit proteome > component mtRPS5 (2); Protein biosynthesis > organelle machinery > mitochondrial ribosome > small ribosomal subunit proteome > component mtRPS6 (2); Protein biosynthesis > organelle machinery > mitochondrial ribosome > small ribosomal subunit proteome > component mtRPS9 (2); Protein biosynthesis > organelle machinery > mitochondrial ribosome > small ribosomal subunit proteome > component mtRPS11 (2)
